Organism: Cyclobacterium qasimii. Proteins placed by automatic annotation (unreviewed entries).

Sub-pathway: D-glyceraldehyde 3-phosphate and acetaldehyde from 2-deoxy-alpha-D-ribose 1-phosphate
Step 2 of 2: deoxyribose-phosphate aldolase (EC 4.1.2.4). Genes: deoC (CQA01_17410, A0A512CAN0)
  2-deoxy-D-ribose 5-phosphate = D-glyceraldehyde 3-phosphate + acetaldehyde [RHEA:12821]

Pathway: 2-deoxy-D-ribose 1-phosphate degradation (carbohydrate degradation) in Cyclobacterium qasimii.
